Glycerophospholipid metabolism in Kushneria avicenniae DSM 23439 (part 2 of 2)
Subsystem of EMBL GEMs Kushneria avicenniae DSM 23439, a genome-scale metabolic model of Kushneria avicenniae DSM 23439. It holds 174 reactions and 22 genes.
The model file names no subsystems; reactions are grouped by the subsystem or pathway that their identifiers have in BiGG, VMH, KEGG or MetaCyc, so a group may be only a fragment of its pathway.

92. Phosphatidate phosphatase (n-C18:1)
   H2O + 1,2-dioctadec-11-enoyl-sn-glycerol 3-phosphate → 1,2-Diacyl-sn-glycerol (dioctadec-11-enoyl, n-C18:1) + Phosphate  (cytosol)

93. Diacylglycerol kinase (n-C18:1)
   1,2-Diacyl-sn-glycerol (dioctadec-11-enoyl, n-C18:1) + ATP → ADP + H+ + 1,2-dioctadec-11-enoyl-sn-glycerol 3-phosphate  (cytosol)
   Genes: WP_090134892.1

94. Glycerol-3-phosphate dehydrogenase (NAD), EC 1.1.1.94
   Glycerol 3-phosphate + NAD+ ⇌ Dihydroxyacetone phosphate + H+ + NADH  (cytosol)
   Genes: WP_090135805.1

95. Glycerol 3 phosphate dehydrogenase  menaquinone 7
   Glycerol 3-phosphate + Menaquinone 7 → Dihydroxyacetone phosphate + Menaquinol 7  (cytosol)
   Genes: WP_090135805.1

96. Glycerophosphodiester phosphodiesterase (Glycerophosphoserine), EC 3.1.4.46
   Glycerophosphoserine + H2O → Glycerol 3-phosphate + H+ + L-Serine  (cytosol)
   Genes: WP_090135428.1

97. Glycerophosphodiester phosphodiesterase (Glycerophosphoglycerol), EC 3.1.4.46
   Glycerophosphoglycerol + H2O → Glycerol + Glycerol 3-phosphate + H+  (cytosol)
   Genes: WP_090135428.1

98. Glycerophosphodiester phosphodiesterase (Glycerophosphoinositol), EC 3.1.4.44
   Sn-Glycero-3-phospho-1-inositol + H2O → Glycerol 3-phosphate + H+ + Myo-Inositol  (cytosol)
   Genes: WP_090135428.1

99. Lysophospholipase L2 (2-acylglycerophosphoethanolamine, n-C16:0), EC 3.1.1.5
   2-Acyl-sn-glycero-3-phosphoethanolamine (n-C16:0) + H2O → Sn-Glycero-3-phosphoethanolamine + H+ + Hexadecanoate (n-C16:0)  (cytosol)
   Genes: WP_090132280.1

100. Glycerophosphodiester phosphodiesterase (Glycerophosphoethanolamine), EC 3.1.4.46
   Sn-Glycero-3-phosphoethanolamine + H2O → Ethanolamine + Glycerol 3-phosphate + H+  (cytosol)
   Genes: WP_090135428.1

101. Lysophospholipase L2 (2-acylglycerophosphoethanolamine, n-C18:0), EC 3.1.1.5
   2-Acyl-sn-glycero-3-phosphoethanolamine (n-C18:0) + H2O → Sn-Glycero-3-phosphoethanolamine + H+ + Octadecanoate (n-C18:0)  (cytosol)
   Genes: WP_090132280.1

102. Phosphatidylglycerol phosphate phosphatase (periplasm, n-C14:0), EC 3.1.3.27
   H2O + Phosphatidylglycerophosphate (didodecanoyl, n-C12:0) → Phosphatidylglycerol (didodecanoyl, n-C12:0) + Phosphate  (periplasm)
   Genes: WP_090131545.1

103. Cardiolipin synthase (periplasmic, n-C12:0)
   2 Phosphatidylglycerol (didodecanoyl, n-C12:0) ⇌ Cardiolipin (tetradodecanoyl, n-C12:0) + Glycerol  (periplasm)
   Genes: WP_090129784.1 or WP_090130950.1 or WP_090133542.1

104. Cardiolipin hydrolase (periplasm, n-C12:0)
   Cardiolipin (tetradodecanoyl, n-C12:0) + H2O → H+ + 1,2-didodecanoyl-sn-glycerol 3-phosphate + Phosphatidylglycerol (didodecanoyl, n-C12:0)  (periplasm)

105. Phospholipase A2 (phosphatidate, n-C12:0) (periplasm), EC 3.1.1.4
   H2O + 1,2-didodecanoyl-sn-glycerol 3-phosphate → 1-dodecanoyl-sn-glycerol 3-phosphate + Dodecanoate (n-C12:0) + H+  (periplasm)
   Genes: WP_090131854.1

106. Lysophospholipase L1 (2-acylglycerophosphotidate, n-C12:0) (periplasm), EC 3.1.1.5
   1-dodecanoyl-sn-glycerol 3-phosphate + H2O → Dodecanoate (n-C12:0) + Glycerol 3-phosphate + H+  (periplasm)
   Genes: WP_090131482.1

107. Phospholipase A1 (phosphatidylglycerol, n-C12:0) (periplasm)
   H2O + Phosphatidylglycerol (didodecanoyl, n-C12:0) → 2-Acyl-sn-glycero-3-phosphoglycerol (n-C12:0) + Dodecanoate (n-C12:0) + H+  (periplasm)
   Genes: WP_090131854.1

108. Phospholipase A2 (phosphatidylglycerol, n-C12:0) (periplasm)
   H2O + Phosphatidylglycerol (didodecanoyl, n-C12:0) → 1-Acyl-sn-glycero-3-phosphoglycerol (n-C12:0) + Dodecanoate (n-C12:0) + H+  (periplasm)
   Genes: WP_090131854.1

109. Lysophospholipase L1 (2-acylglycerophosphoglycerol, n-C12:0) (periplasm)
   1-Acyl-sn-glycero-3-phosphoglycerol (n-C12:0) + H2O → Dodecanoate (n-C12:0) + Glycerophosphoglycerol + H+  (periplasm)
   Genes: WP_090131482.1

110. Cardiolipin synthase (periplasmic, n-C16:0)
   2 Phosphatidylglycerol (dihexadecanoyl, n-C16:0) ⇌ Cardiolipin (tetrahexadecanoyl, n-C16:0) + Glycerol  (periplasm)
   Genes: WP_090129784.1 or WP_090130950.1 or WP_090133542.1

111. Cardiolipin hydrolase (periplasm, n-C16:0)
   Cardiolipin (tetrahexadecanoyl, n-C16:0) + H2O → H+ + 1,2-dihexadecanoyl-sn-glycerol 3-phosphate + Phosphatidylglycerol (dihexadecanoyl, n-C16:0)  (periplasm)

112. Phospholipase A2 (phosphatidate, n-C16:0) (periplasm), EC 3.1.1.4
   H2O + 1,2-dihexadecanoyl-sn-glycerol 3-phosphate → 1-hexadecanoyl-sn-glycerol 3-phosphate + H+ + Hexadecanoate (n-C16:0)  (periplasm)
   Genes: WP_090131854.1

113. Lysophospholipase L1 (2-acylglycerophosphotidate, n-C16:0) (periplasm), EC 3.1.1.5
   1-hexadecanoyl-sn-glycerol 3-phosphate + H2O → Glycerol 3-phosphate + H+ + Hexadecanoate (n-C16:0)  (periplasm)
   Genes: WP_090131482.1

114. Phospholipase A1 (phosphatidylglycerol, n-C16:0) (periplasm)
   H2O + Phosphatidylglycerol (dihexadecanoyl, n-C16:0) → 2-Acyl-sn-glycero-3-phosphoglycerol (n-C16:0) + H+ + Hexadecanoate (n-C16:0)  (periplasm)
   Genes: WP_090131854.1

115. Phospholipase A2 (phosphatidylglycerol, n-C16:0) (periplasm)
   H2O + Phosphatidylglycerol (dihexadecanoyl, n-C16:0) → 1-Acyl-sn-glycero-3-phosphoglycerol (n-C16:0) + H+ + Hexadecanoate (n-C16:0)  (periplasm)
   Genes: WP_090131854.1

116. Lysophospholipase L1 (2-acylglycerophosphoglycerol, n-C16:0) (periplasm)
   1-Acyl-sn-glycero-3-phosphoglycerol (n-C16:0) + H2O → Glycerophosphoglycerol + H+ + Hexadecanoate (n-C16:0)  (periplasm)
   Genes: WP_090131482.1

117. Cardiolipin synthase (periplasmic, n-C16:1)
   2 Phosphatidylglycerol (dihexadec-9-enoyl, n-C16:1) ⇌ Cardiolipin (tetrahexadec-9-enoyl, n-C16:1) + Glycerol  (periplasm)
   Genes: WP_090129784.1 or WP_090130950.1 or WP_090133542.1

118. Cardiolipin hydrolase (periplasm, n-C16:1)
   Cardiolipin (tetrahexadec-9-enoyl, n-C16:1) + H2O → H+ + 1,2-dihexadec-9-enoyl-sn-glycerol 3-phosphate + Phosphatidylglycerol (dihexadec-9-enoyl, n-C16:1)  (periplasm)

119. Phospholipase A2 (phosphatidate, n-C16:1) (periplasm)
   H2O + 1,2-dihexadec-9-enoyl-sn-glycerol 3-phosphate → 1-hexadec-9-enoyl-sn-glycerol 3-phosphate + H+ + Hexadecenoate (n-C16:1)  (periplasm)
   Genes: WP_090131854.1

120. Lysophospholipase L1 (2-acylglycerophosphotidate, n-C16:1) (periplasm)
   1-hexadec-9-enoyl-sn-glycerol 3-phosphate + H2O → Glycerol 3-phosphate + H+ + Hexadecenoate (n-C16:1)  (periplasm)
   Genes: WP_090131482.1

121. Phospholipase A1 (phosphatidylglycerol, n-C16:1) (periplasm)
   H2O + Phosphatidylglycerol (dihexadec-9-enoyl, n-C16:1) → 2-Acyl-sn-glycero-3-phosphoglycerol (n-C16:1) + H+ + Hexadecenoate (n-C16:1)  (periplasm)
   Genes: WP_090131854.1

122. Phospholipase A2 (phosphatidylglycerol, n-C16:1) (periplasm)
   H2O + Phosphatidylglycerol (dihexadec-9-enoyl, n-C16:1) → 1-Acyl-sn-glycero-3-phosphoglycerol (n-C16:1) + H+ + Hexadecenoate (n-C16:1)  (periplasm)
   Genes: WP_090131854.1

123. Lysophospholipase L1 (2-acylglycerophosphoglycerol, n-C16:1) (periplasm)
   1-Acyl-sn-glycero-3-phosphoglycerol (n-C16:1) + H2O → Glycerophosphoglycerol + H+ + Hexadecenoate (n-C16:1)  (periplasm)
   Genes: WP_090131482.1

124. Cardiolipin synthase (periplasmic, n-C18:0)
   2 Phosphatidylglycerol (dioctadecanoyl, n-C18:0) ⇌ Cardiolipin (tetraoctadecanoyl, n-C18:0) + Glycerol  (periplasm)
   Genes: WP_090129784.1 or WP_090130950.1 or WP_090133542.1

125. Cardiolipin hydrolase (periplasm, n-C18:0)
   Cardiolipin (tetraoctadecanoyl, n-C18:0) + H2O → H+ + 1,2-dioctadecanoyl-sn-glycerol 3-phosphate + Phosphatidylglycerol (dioctadecanoyl, n-C18:0)  (periplasm)

126. Phospholipase A2 (phosphatidate, n-C18:0) (periplasm), EC 3.1.1.4
   H2O + 1,2-dioctadecanoyl-sn-glycerol 3-phosphate → 1-octadecanoyl-sn-glycerol 3-phosphate + H+ + Octadecanoate (n-C18:0)  (periplasm)
   Genes: WP_090131854.1

127. Lysophospholipase L1 (2-acylglycerophosphotidate, n-C18:0) (periplasm), EC 3.1.1.5
   1-octadecanoyl-sn-glycerol 3-phosphate + H2O → Glycerol 3-phosphate + H+ + Octadecanoate (n-C18:0)  (periplasm)
   Genes: WP_090131482.1

128. Phospholipase A1 (phosphatidylglycerol, n-C18:0) (periplasm)
   H2O + Phosphatidylglycerol (dioctadecanoyl, n-C18:0) → 2-Acyl-sn-glycero-3-phosphoglycerol (n-C18:0) + H+ + Octadecanoate (n-C18:0)  (periplasm)
   Genes: WP_090131854.1

129. Phospholipase A2 (phosphatidylglycerol, n-C18:0) (periplasm)
   H2O + Phosphatidylglycerol (dioctadecanoyl, n-C18:0) → 1-Acyl-sn-glycero-3-phosphoglycerol (n-C18:0) + H+ + Octadecanoate (n-C18:0)  (periplasm)
   Genes: WP_090131854.1

130. Lysophospholipase L1 (2-acylglycerophosphoglycerol, n-C18:0) (periplasm)
   1-Acyl-sn-glycero-3-phosphoglycerol (n-C18:0) + H2O → Glycerophosphoglycerol + H+ + Octadecanoate (n-C18:0)  (periplasm)
   Genes: WP_090131482.1

131. Cardiolipin synthase (periplasmic, n-C18:1)
   2 Phosphatidylglycerol (dioctadec-11-enoyl, n-C18:1) ⇌ Cardiolipin (tetraoctadec-11-enoyl, n-C18:1) + Glycerol  (periplasm)
   Genes: WP_090129784.1 or WP_090130950.1 or WP_090133542.1

132. Cardiolipin hydrolase (periplasm, n-C18:1)
   Cardiolipin (tetraoctadec-11-enoyl, n-C18:1) + H2O → H+ + 1,2-dioctadec-11-enoyl-sn-glycerol 3-phosphate + Phosphatidylglycerol (dioctadec-11-enoyl, n-C18:1)  (periplasm)

133. Phospholipase A2 (phosphatidate, n-C18:1) (periplasm)
   H2O + 1,2-dioctadec-11-enoyl-sn-glycerol 3-phosphate → 1-octadec-11-enoyl-sn-glycerol 3-phosphate + H+ + Octadecenoate (n-C18:1)  (periplasm)
   Genes: WP_090131854.1

134. Lysophospholipase L1 (2-acylglycerophosphotidate, n-C18:1) (periplasm)
   1-octadec-11-enoyl-sn-glycerol 3-phosphate + H2O → Glycerol 3-phosphate + H+ + Octadecenoate (n-C18:1)  (periplasm)
   Genes: WP_090131482.1

135. Phospholipase A1 (phosphatidylglycerol, n-C18:1) (periplasm)
   H2O + Phosphatidylglycerol (dioctadec-11-enoyl, n-C18:1) → 2-Acyl-sn-glycero-3-phosphoglycerol (n-C18:1) + H+ + Octadecenoate (n-C18:1)  (periplasm)
   Genes: WP_090131854.1

136. Phospholipase A2 (phosphatidylglycerol, n-C18:1) (periplasm)
   H2O + Phosphatidylglycerol (dioctadec-11-enoyl, n-C18:1) → 1-Acyl-sn-glycero-3-phosphoglycerol (n-C18:1) + H+ + Octadecenoate (n-C18:1)  (periplasm)
   Genes: WP_090131854.1

137. Lysophospholipase L1 (2-acylglycerophosphoglycerol, n-C18:1) (periplasm)
   1-Acyl-sn-glycero-3-phosphoglycerol (n-C18:1) + H2O → Glycerophosphoglycerol + H+ + Octadecenoate (n-C18:1)  (periplasm)
   Genes: WP_090131482.1

138. Phosphatidylglycerol phosphate phosphatase (periplasm, n-C14:0)
   H2O + Phosphatidylglycerophosphate (ditetradecanoyl, n-C14:0) → Phosphatidylglycerol (ditetradecanoyl, n-C14:0) + Phosphate  (periplasm)
   Genes: WP_090131545.1

139. Phospholipase A1 (phosphatidylglycerol, n-C14:0) (periplasm)
   H2O + Phosphatidylglycerol (ditetradecanoyl, n-C14:0) → 2-Acyl-sn-glycero-3-phosphoglycerol (n-C14:0) + H+ + Tetradecanoate (n-C14:0)  (periplasm)
   Genes: WP_090131854.1

140. Phospholipase A2 (phosphatidylglycerol, n-C14:0) (periplasm)
   H2O + Phosphatidylglycerol (ditetradecanoyl, n-C14:0) → 1-Acyl-sn-glycero-3-phosphoglycerol (n-C14:0) + H+ + Tetradecanoate (n-C14:0)  (periplasm)
   Genes: WP_090131854.1

141. Lysophospholipase L1 (2-acylglycerophosphoglycerol, n-C14:0) (periplasm)
   1-Acyl-sn-glycero-3-phosphoglycerol (n-C14:0) + H2O → Glycerophosphoglycerol + H+ + Tetradecanoate (n-C14:0)  (periplasm)
   Genes: WP_090131482.1

142. Phosphatidylglycerol phosphate phosphatase (periplasm, n-C14:1)
   H2O + Phosphatidylglycerophosphate (ditetradec-7-enoyl, n-C14:1) → Phosphatidylglycerol (ditetradec-7-enoyl, n-C14:1) + Phosphate  (periplasm)
   Genes: WP_090131545.1

143. Phospholipase A1 (phosphatidylglycerol, n-C14:1) (periplasm)
   H2O + Phosphatidylglycerol (ditetradec-7-enoyl, n-C14:1) → 2-Acyl-sn-glycero-3-phosphoglycerol (n-C14:1) + H+ + Tetradecenoate (n-C14:1)  (periplasm)
   Genes: WP_090131854.1

144. Phospholipase A2 (phosphatidylglycerol, n-C14:1) (periplasm)
   H2O + Phosphatidylglycerol (ditetradec-7-enoyl, n-C14:1) → 1-Acyl-sn-glycero-3-phosphoglycerol (n-C14:1) + H+ + Tetradecenoate (n-C14:1)  (periplasm)
   Genes: WP_090131854.1

145. Lysophospholipase L1 (2-acylglycerophosphoglycerol, n-C14:1) (periplasm)
   1-Acyl-sn-glycero-3-phosphoglycerol (n-C14:1) + H2O → Glycerophosphoglycerol + H+ + Tetradecenoate (n-C14:1)  (periplasm)
   Genes: WP_090131482.1

146. Phosphatidylglycerol phosphate phosphatase (periplasm, n-C16:0), EC 3.1.3.27
   H2O + Phosphatidylglycerophosphate (dihexadecanoyl, n-C16:0) → Phosphatidylglycerol (dihexadecanoyl, n-C16:0) + Phosphate  (periplasm)
   Genes: WP_090131545.1

147. Phosphatidylglycerol phosphate phosphatase (periplasm, n-C16:1), EC 3.1.3.27
   H2O + Phosphatidylglycerophosphate (dihexadec-9-enoyl, n-C16:1) → Phosphatidylglycerol (dihexadec-9-enoyl, n-C16:1) + Phosphate  (periplasm)
   Genes: WP_090131545.1

148. Phosphatidylglycerol phosphate phosphatase (periplasm, n-C18:0), EC 3.1.3.27
   H2O + Phosphatidylglycerophosphate (dioctadecanoyl, n-C18:0) → Phosphatidylglycerol (dioctadecanoyl, n-C18:0) + Phosphate  (periplasm)
   Genes: WP_090131545.1

149. Phosphatidylglycerol phosphate phosphatase (periplasm, n-C18:1), EC 3.1.3.27
   H2O + Phosphatidylglycerophosphate (dioctadec-11-enoyl, n-C18:1) → Phosphatidylglycerol (dioctadec-11-enoyl, n-C18:1) + Phosphate  (periplasm)
   Genes: WP_090131545.1

150. Phospholipase A1 (phosphatidylethanolamine, n-C12:0) (periplasm)
   H2O + Phosphatidylethanolamine (didodecanoyl, n-C12:0) → 2-Acyl-sn-glycero-3-phosphoethanolamine (n-C12:0) + Dodecanoate (n-C12:0) + H+  (periplasm)
   Genes: WP_090131854.1

151. Phospholipase A1 (phosphatidylethanolamine, n-C14:0) (periplasm)
   H2O + Phosphatidylethanolamine (ditetradecanoyl, n-C14:0) → 2-Acyl-sn-glycero-3-phosphoethanolamine (n-C14:0) + H+ + Tetradecanoate (n-C14:0)  (periplasm)
   Genes: WP_090131854.1

152. Phospholipase A1 (phosphatidylethanolamine, n-C14:1) (periplasm)
   H2O + Phosphatidylethanolamine (ditetradec-7-enoyl, n-C14:1) → 2-Acyl-sn-glycero-3-phosphoethanolamine (n-C14:1) + H+ + Tetradecenoate (n-C14:1)  (periplasm)
   Genes: WP_090131854.1

153. Phospholipase A1 (phosphatidylethanolamine, n-C16:0) (periplasm), EC 3.1.1.32
   H2O + Phosphatidylethanolamine (dihexadecanoyl, n-C16:0) → 2-Acyl-sn-glycero-3-phosphoethanolamine (n-C16:0) + H+ + Hexadecanoate (n-C16:0)  (periplasm)
   Genes: WP_090131854.1

154. Phospholipase A1 (phosphatidylethanolamine, n-C16:1) (periplasm)
   H2O + Phosphatidylethanolamine (dihexadec-9enoyl, n-C16:1) → 2-Acyl-sn-glycero-3-phosphoethanolamine (n-C16:1) + H+ + Hexadecenoate (n-C16:1)  (periplasm)
   Genes: WP_090131854.1

155. Phospholipase A1 (phosphatidylethanolamine, n-C18:0) (periplasm), EC 3.1.1.32
   H2O + Phosphatidylethanolamine (dioctadecanoyl, n-C18:0) → 2-Acyl-sn-glycero-3-phosphoethanolamine (n-C18:0) + H+ + Octadecanoate (n-C18:0)  (periplasm)
   Genes: WP_090131854.1

156. Phospholipase A1 (phosphatidylethanolamine, n-C18:1) (periplasm)
   H2O + Phosphatidylethanolamine (dioctadec-11-enoyl, n-C18:1) → 2-Acyl-sn-glycero-3-phosphoethanolamine (n-C18:1) + H+ + Octadecenoate (n-C18:1)  (periplasm)
   Genes: WP_090131854.1

157. Phospholipase A2 (phosphatidate, n-C14:0) (periplasm), EC 3.1.1.4
   H2O + 1,2-ditetradecanoyl-sn-glycerol 3-phosphate → 1-tetradecanoyl-sn-glycerol 3-phosphate + H+ + Tetradecanoate (n-C14:0)  (periplasm)
   Genes: WP_090131854.1

158. Lysophospholipase L1 (2-acylglycerophosphotidate, n-C14:0) (periplasm), EC 3.1.1.5
   1-tetradecanoyl-sn-glycerol 3-phosphate + H2O → Glycerol 3-phosphate + H+ + Tetradecanoate (n-C14:0)  (periplasm)
   Genes: WP_090131482.1

159. Phospholipase A2 (phosphatidate, n-C14:1) (periplasm), EC 3.1.1.4
   H2O + 1,2-ditetradec-7-enoyl-sn-glycerol 3-phosphate → 1-tetradec-7-enoyl-sn-glycerol 3-phosphate + H+ + Tetradecenoate (n-C14:1)  (periplasm)
   Genes: WP_090131854.1

160. Lysophospholipase L1 (2-acylglycerophosphotidate, n-C14:1) (periplasm), EC 3.1.1.5
   1-tetradec-7-enoyl-sn-glycerol 3-phosphate + H2O → Glycerol 3-phosphate + H+ + Tetradecenoate (n-C14:1)  (periplasm)
   Genes: WP_090131482.1

161. Phospholipase A2 (phosphatidylethanolamine, n-C12:0) (periplasm)
   H2O + Phosphatidylethanolamine (didodecanoyl, n-C12:0) → 1-Acyl-sn-glycero-3-phosphoethanolamine (n-C12:0) + Dodecanoate (n-C12:0) + H+  (periplasm)
   Genes: WP_090131854.1

162. Lysophospholipase L1 (2-acylglycerophosphoethanolamine, n-C12:0) (periplasm)
   1-Acyl-sn-glycero-3-phosphoethanolamine (n-C12:0) + H2O → Dodecanoate (n-C12:0) + Sn-Glycero-3-phosphoethanolamine + H+  (periplasm)
   Genes: WP_090131482.1

163. Phospholipase A2 (phosphatidylethanolamine, n-C14:0) (periplasm)
   H2O + Phosphatidylethanolamine (ditetradecanoyl, n-C14:0) → 1-Acyl-sn-glycero-3-phosphoethanolamine (n-C14:0) + H+ + Tetradecanoate (n-C14:0)  (periplasm)
   Genes: WP_090131854.1

164. Lysophospholipase L1 (2-acylglycerophosphoethanolamine, n-C14:0) (periplasm)
   1-Acyl-sn-glycero-3-phosphoethanolamine (n-C14:0) + H2O → Sn-Glycero-3-phosphoethanolamine + H+ + Tetradecanoate (n-C14:0)  (periplasm)
   Genes: WP_090131482.1

165. Phospholipase A2 (phosphatidylethanolamine, n-C14:1) (periplasm)
   H2O + Phosphatidylethanolamine (ditetradec-7-enoyl, n-C14:1) → 1-Acyl-sn-glycero-3-phosphoethanolamine (n-C14:1) + H+ + Tetradecenoate (n-C14:1)  (periplasm)
   Genes: WP_090131854.1

166. Lysophospholipase L1 (2-acylglycerophosphoethanolamine, n-C14:1) (periplasm)
   1-Acyl-sn-glycero-3-phosphoethanolamine (n-C14:1) + H2O → Sn-Glycero-3-phosphoethanolamine + H+ + Tetradecenoate (n-C14:1)  (periplasm)
   Genes: WP_090131482.1

167. Phospholipase A2 (phosphatidylethanolamine, n-C16:0) (periplasm)
   H2O + Phosphatidylethanolamine (dihexadecanoyl, n-C16:0) → 1-Acyl-sn-glycero-3-phosphoethanolamine (n-C16:0) + H+ + Hexadecanoate (n-C16:0)  (periplasm)
   Genes: WP_090131854.1

168. Lysophospholipase L1 (2-acylglycerophosphoethanolamine, n-C16:0) (periplasm)
   1-Acyl-sn-glycero-3-phosphoethanolamine (n-C16:0) + H2O → Sn-Glycero-3-phosphoethanolamine + H+ + Hexadecanoate (n-C16:0)  (periplasm)
   Genes: WP_090131482.1

169. Phospholipase A2 (phosphatidylethanolamine, n-C16:1) (periplasm)
   H2O + Phosphatidylethanolamine (dihexadec-9enoyl, n-C16:1) → 1-Acyl-sn-glycero-3-phosphoethanolamine (n-C16:1) + H+ + Hexadecenoate (n-C16:1)  (periplasm)
   Genes: WP_090131854.1

170. Lysophospholipase L1 (2-acylglycerophosphoethanolamine, n-C16:1) (periplasm)
   1-Acyl-sn-glycero-3-phosphoethanolamine (n-C16:1) + H2O → Sn-Glycero-3-phosphoethanolamine + H+ + Hexadecenoate (n-C16:1)  (periplasm)
   Genes: WP_090131482.1

171. Phospholipase A2 (phosphatidylethanolamine, n-C18:0) (periplasm)
   H2O + Phosphatidylethanolamine (dioctadecanoyl, n-C18:0) → 1-Acyl-sn-glycero-3-phosphoethanolamine (n-C18:0) + H+ + Octadecanoate (n-C18:0)  (periplasm)
   Genes: WP_090131854.1

172. Lysophospholipase L1 (2-acylglycerophosphoethanolamine, n-C18:0) (periplasm)
   1-Acyl-sn-glycero-3-phosphoethanolamine (n-C18:0) + H2O → Sn-Glycero-3-phosphoethanolamine + H+ + Octadecanoate (n-C18:0)  (periplasm)
   Genes: WP_090131482.1

173. Phospholipase A2 (phosphatidylethanolamine, n-C18:1) (periplasm)
   H2O + Phosphatidylethanolamine (dioctadec-11-enoyl, n-C18:1) → 1-Acyl-sn-glycero-3-phosphoethanolamine (n-C18:1) + H+ + Octadecenoate (n-C18:1)  (periplasm)
   Genes: WP_090131854.1

174. Lysophospholipase L1 (2-acylglycerophosphoethanolamine, n-C18:1) (periplasm)
   1-Acyl-sn-glycero-3-phosphoethanolamine (n-C18:1) + H2O → Sn-Glycero-3-phosphoethanolamine + H+ + Octadecenoate (n-C18:1)  (periplasm)
   Genes: WP_090131482.1